# Alanine, aspartate and glutamate metabolism - Rhizobium acidisoli
KEGG pathway rad00250
Organism: Rhizobium acidisoli (Prokaryotes > Bacteria > Alphaproteobacteria > Rhizobium)
Genes are placed on KEGG's reference pathway by orthology. The organism may not use every step.
Class: Metabolism > Amino acid metabolism

GABA (gamma-Aminobutyrate) shunt (module M00027, partly present)
1. L-Glutamate => 4-Aminobutanoate. Reaction R00261. No gene is listed for this step.
2. 4-Aminobutanoate <=> Succinate semialdehyde. 4-Aminobutanoate + 2-Oxoglutarate <=> Succinate semialdehyde + L-Glutamate (R01648, EC 2.6.1.19). Catalysed by 4-aminobutyrate aminotransferase: CO657_20750; 4-aminobutyrate aminotransferase / (S)-3-amino-2-methylpropionate transaminase / 5-aminovalerate transaminase: CO657_23485, CO657_31000.
3. Succinate semialdehyde => Succinate. Succinate semialdehyde + NAD+ + H2O <=> Succinate + NADH + H+ (R00713, EC 1.2.1.16). Catalysed by succinate-semialdehyde dehydrogenase / glutarate-semialdehyde dehydrogenase: CO657_34980, CO657_03045, CO657_20745, CO657_24345, CO657_33770, CO657_33925. Alternatively: Succinate semialdehyde + NADP+ + H2O <=> Succinate + NADPH + H+ (R00714, EC 1.2.1.16, 1.2.1.79). Catalysed by succinate-semialdehyde dehydrogenase / glutarate-semialdehyde dehydrogenase: CO657_34980, CO657_03045, CO657_20745, CO657_24345, CO657_33770, CO657_33925.

Further reactions
* L-Glutamate <=> Ammonia + 2-Oxoglutarate. L-Glutamate + NAD+ + H2O <=> 2-Oxoglutarate + Ammonia + NADH + H+ (R00243, EC 1.4.1.2). Catalysed by glutamate dehydrogenase: CO657_20115.
* L-Glutamate <=> Ammonia + 2-Oxoglutarate. L-Glutamate + NADP+ + H2O <=> 2-Oxoglutarate + Ammonia + NADPH + H+ (R00248, EC 1.4.1.13). Catalysed by glutamate synthase (NADPH) large chain: CO657_17065; glutamate synthase (NADPH) small chain: CO657_17060.
* L-Glutamine + 2-Oxoglutarate => L-Glutamate. 2 L-Glutamate + NADP+ <=> L-Glutamine + 2-Oxoglutarate + NADPH + H+ (R00114, EC 1.4.1.13). Catalysed by glutamate synthase (NADPH) large chain: CO657_17065; glutamate synthase (NADPH) small chain: CO657_17060.
* L-Glutamate => L-Glutamine. ATP + L-Glutamate + Ammonia <=> ADP + Orthophosphate + L-Glutamine (R00253, EC 6.3.1.2). Catalysed by glutamine synthetase: CO657_01905, CO657_05080, glnA (CO657_08705), CO657_13365, CO657_14540.
* L-Glutamine => Ammonia + L-Glutamate. L-Glutamine + H2O <=> L-Glutamate + Ammonia (R00256, EC 3.5.1.2, 6.3.5.5). Catalysed by glutaminase: CO657_09765; carbamoyl-phosphate synthase large subunit: CO657_13875; carbamoyl-phosphate synthase small subunit: CO657_13840; phosphoribosylformylglycinamidine synthase subunit PurQ / glutaminase: purQ (CO657_09685).
* L-Glutamine => Carbamoyl phosphate. 2 ATP + L-Glutamine + HCO3- + H2O <=> 2 ADP + Orthophosphate + L-Glutamate + Carbamoyl phosphate (R00575, EC 6.3.5.5). Catalysed by carbamoyl-phosphate synthase large subunit: CO657_13875; carbamoyl-phosphate synthase small subunit: CO657_13840.
* L-Glutamine => D-Glucosamine 6-phosphate. L-Glutamine + D-Fructose 6-phosphate <=> L-Glutamate + D-Glucosamine 6-phosphate (R00768, EC 2.6.1.16). Catalysed by glutamine---fructose-6-phosphate transaminase (isomerizing): glmS (CO657_08655), CO657_19455, CO657_32635.
* L-Glutamine => 5-Phosphoribosylamine. 5-Phosphoribosylamine + Diphosphate + L-Glutamate <=> L-Glutamine + 5-Phospho-alpha-D-ribose 1-diphosphate + H2O (R01072, EC 2.4.2.14). Catalysed by amidophosphoribosyltransferase: CO657_05525.
* (S)-1-Pyrroline-5-carboxylate <=> L-Glutamate. (S)-1-Pyrroline-5-carboxylate + NAD+ + 2 H2O <=> L-Glutamate + NADH + H+ (R00707, EC 1.2.1.88). Catalysed by RHH-type transcriptional regulator, proline utilization regulon repressor / proline dehydrogenase / delta 1-pyrroline-5-carboxylate dehydrogenase: CO657_27170.
* (S)-1-Pyrroline-5-carboxylate <=> L-Glutamate. (S)-1-Pyrroline-5-carboxylate + NADP+ + 2 H2O <=> L-Glutamate + NADPH + H+ (R00708, EC 1.2.1.88). Catalysed by RHH-type transcriptional regulator, proline utilization regulon repressor / proline dehydrogenase / delta 1-pyrroline-5-carboxylate dehydrogenase: CO657_27170.
* Pyruvate => L-Alanine. L-Alanine + NAD+ + H2O <=> Pyruvate + Ammonia + NADH + H+ (R00396, EC 1.4.1.1). Catalysed by alanine dehydrogenase: ald (CO657_07280).
* L-Aspartate <=> Oxaloacetate. L-Aspartate + 2-Oxoglutarate <=> Oxaloacetate + L-Glutamate (R00355, EC 2.6.1.1). Catalysed by aspartate aminotransferase: CO657_34570, CO657_14000.
* L-Aspartate => Oxaloacetate. L-Aspartate + H2O + Oxygen <=> Oxaloacetate + Ammonia + Hydrogen peroxide (R00357, EC 1.4.3.16). Catalysed by L-aspartate oxidase: CO657_32105.
* L-Aspartate => Fumarate. L-Aspartate <=> Fumarate + Ammonia (R00490, EC 4.3.1.1). Catalysed by aspartate ammonia-lyase: CO657_28700, aspA (CO657_29380).
* L-Aspartate <=> D-Aspartate (R00491, EC 5.1.1.13). Catalysed by aspartate racemase: CO657_12690.
* L-Aspartate => N6-(1,2-Dicarboxyethyl)-AMP. GTP + IMP + L-Aspartate <=> GDP + Orthophosphate + N6-(1,2-Dicarboxyethyl)-AMP (R01135, EC 6.3.4.4). Catalysed by adenylosuccinate synthase: CO657_15845, CO657_19025.
* N6-(1,2-Dicarboxyethyl)-AMP => Fumarate. N6-(1,2-Dicarboxyethyl)-AMP <=> Fumarate + AMP (R01083, EC 4.3.2.2). Catalysed by adenylosuccinate lyase: CO657_09645.
* L-Aspartate => N-Carbamoyl-L-aspartate. Carbamoyl phosphate + L-Aspartate <=> Orthophosphate + N-Carbamoyl-L-aspartate (R01397, EC 2.1.3.2). Catalysed by aspartate carbamoyltransferase catalytic subunit: CO657_06535.
* L-Aspartate => N-(L-Arginino)succinate. ATP + L-Citrulline + L-Aspartate <=> AMP + Diphosphate + N-(L-Arginino)succinate (R01954, EC 6.3.4.5). Catalysed by argininosuccinate synthase: CO657_11695, CO657_19030.
* N-(L-Arginino)succinate => Fumarate. N-(L-Arginino)succinate <=> Fumarate + L-Arginine (R01086, EC 4.3.2.1). Catalysed by argininosuccinate lyase: argH (CO657_18335).
